Glycerophospholipid metabolism in Nostoc minutum NIES-26

Class: Membrane lipid metabolism. Proteins placed by automatic annotation (unreviewed entries).

Member: glycerol-3-phosphate dehydrogenase [NAD(P)(+)] (EC 1.1.1.94); glycerol-3-phosphate dehydrogenase (NAD(+)) (EC 1.1.1.8). Genes: gpsA (A6770_20815, A0A367R5S3)
  sn-glycerol 3-phosphate + NAD(+) = dihydroxyacetone phosphate + NADH + H(+) [RHEA:11092]
  sn-glycerol 3-phosphate + NADP(+) = dihydroxyacetone phosphate + NADPH + H(+) [RHEA:11096]
